Ubiquinone and other terpenoid-quinone biosynthesis - Sedimentibacter sp. zth1
KEGG pathway sedz00130
Organism: Sedimentibacter sp. zth1 (Prokaryotes > Bacteria > other Bacillota > Sedimentibacter)
Projected from a reference pathway through KEGG orthologs, so not all of it need apply to this organism.
Class: Metabolism > Metabolism of cofactors and vitamins

[Reactions]
  Phylloquinone => Phylloquinol. Phylloquinone + NADH + H+ <=> Phylloquinol + NAD+ (R03816, EC 1.6.5.2). Catalysed by NAD(P)H dehydrogenase (quinone): JYG23_13025.
  Menaquinone => Menaquinol. Menaquinone + H+ + NADH <=> Menaquinol + NAD+ (R02964, EC 1.6.5.2). Catalysed by NAD(P)H dehydrogenase (quinone): JYG23_13025.
